Organism: Aegilops tauschii
Source: MapMan bin assignment (PLAZA 5.0)

Genes assigned to this bin (5):
AET1Gv20670200, AET1Gv20797900, AET3Gv20431200, AET3Gv21079000, AET4Gv20005100

MapMan bin: Solute transport > carrier-mediated transport > MFS superfamily > phosphate transporter (PHT4)
Identifier: 24.2.2.7
Parent bin: Solute transport > carrier-mediated transport > MFS superfamily
